676775940 targets (part 2 of 4)
Sisymbrium irio, PlantRegMap

Method: promoter scan with the factor's binding motif, no further support

Genes with the motif in their promoter, continued:
676726160, 676726164, 676726176, 676726178, 676726186, 676726194, 676726196, 676726198, 676726214, 676726218, 676726220, 676726226, 676726250, 676726292, 676726294, 676726302, 676726314, 676726374, 676726376, 676726380, 676726396, 676726402, 676726410, 676726422, 676726442,
676726478, 676726480, 676726490, 676726492, 676726496, 676726498, 676726508, 676726516, 676726522, 676726538, 676726540, 676726550, 676726562, 676726608, 676726620, 676726638, 676726656, 676726668, 676726678, 676726680, 676726682, 676726690, 676726706, 676726720, 676726726,
676726730, 676726732, 676726742, 676726762, 676726778, 676726784, 676726786, 676726804, 676726810, 676726820, 676726850, 676726868, 676726878, 676726880, 676726882, 676726884, 676726902, 676726908, 676726912, 676726924, 676726928, 676726930, 676726954, 676726974, 676726976,
676727012, 676727018, 676727022, 676727024, 676727026, 676727042, 676727046, 676727082, 676727092, 676727102, 676727110, 676727136, 676727140, 676727148, 676727150, 676727166, 676727172, 676727174, 676727180, 676727184, 676727188, 676727202, 676727208, 676727210, 676727212,
676727214, 676727218, 676727222, 676727236, 676727240, 676727258, 676727260, 676727266, 676727272, 676727280, 676727288, 676727302, 676727310, 676727328, 676727332, 676727344, 676727358, 676727360, 676727382, 676727404, 676727416, 676727436, 676727448, 676727466, 676727470,
676727498, 676727520, 676727524, 676727528, 676727540, 676727550, 676727554, 676727566, 676727568, 676727570, 676727576, 676727584, 676727586, 676727588, 676727592, 676727594, 676727598, 676727602, 676727604, 676727620, 676727626, 676727630, 676727632, 676727634, 676727638,
676727650, 676727656, 676727668, 676727672, 676727682, 676727684, 676727746, 676727748, 676727758, 676727770, 676727812, 676727844, 676727846, 676727852, 676727856, 676727864, 676727878, 676727886, 676727892, 676727914, 676727924, 676727942, 676727946, 676727950, 676727958,
676727968, 676727972, 676727976, 676727982, 676727984, 676727990, 676727998, 676728010, 676728014, 676728020, 676728040, 676728042, 676728056, 676728060, 676728062, 676728080, 676728112, 676728118, 676728130, 676728142, 676728148, 676728152, 676728168, 676728202, 676728212,
676728214, 676728216, 676728222, 676728226, 676728246, 676728248, 676728250, 676728266, 676728280, 676728284, 676728290, 676728292, 676728300, 676728312, 676728332, 676728334, 676728338, 676728350, 676728360, 676728362, 676728364, 676728380, 676728392, 676728404, 676728406,
676728418, 676728422, 676728424, 676728430, 676728432, 676728438, 676728448, 676728450, 676728472, 676728490, 676728500, 676728518, 676728520, 676728538, 676728552, 676728568, 676728580, 676728584, 676728586, 676728592, 676728596, 676728602, 676728606, 676728608, 676728622,
676728624, 676728626, 676728628, 676728636, 676728642, 676728646, 676728650, 676728660, 676728672, 676728716, 676728730, 676728732, 676728742, 676728748, 676728754, 676728758, 676728760, 676728766, 676728772, 676728774, 676728776, 676728778, 676728788, 676728794, 676728804,
676728812, 676728820, 676728844, 676728850, 676728856, 676728872, 676728874, 676728884, 676728894, 676728904, 676728908, 676728912, 676728914, 676728916, 676728926, 676728928, 676728952, 676728954, 676728958, 676728960, 676728964, 676728980, 676728990, 676728996, 676729004,
676729008, 676729020, 676729022, 676729030, 676729050, 676729074, 676729076, 676729084, 676729094, 676729096, 676729108, 676729124, 676729136, 676729140, 676729142, 676729160, 676729164, 676729166, 676729172, 676729178, 676729180, 676729188, 676729200, 676729208, 676729210,
676729222, 676729226, 676729238, 676729244, 676729256, 676729258, 676729268, 676729274, 676729276, 676729278, 676729286, 676729294, 676729308, 676729344, 676729346, 676729348, 676729352, 676729356, 676729366, 676729370, 676729374, 676729376, 676729442, 676729446, 676729450,
676729454, 676729456, 676729464, 676729472, 676729482, 676729486, 676729492, 676729502, 676729504, 676729508, 676729510, 676729516, 676729530, 676729534, 676729538, 676729544, 676729548, 676729568, 676729576, 676729578, 676729582, 676729584, 676729588, 676729592, 676729594,
676729602, 676729612, 676729614, 676729618, 676729622, 676729634, 676729636, 676729644, 676729650, 676729652, 676729684, 676729688, 676729690, 676729698, 676729710, 676729718, 676729726, 676729736, 676729738, 676729746, 676729752, 676729754, 676729762, 676729786, 676729804,
676729822, 676729830, 676729838, 676729850, 676729854, 676729856, 676729906, 676729922, 676729926, 676729934, 676729936, 676729950, 676729952, 676729970, 676729978, 676729992, 676729996, 676730006, 676730014, 676730022, 676730038, 676730040, 676730042, 676730046, 676730050,
676730058, 676730062, 676730078, 676730082, 676730088, 676730090, 676730096, 676730110, 676730114, 676730122, 676730132, 676730150, 676730152, 676730156, 676730158, 676730166, 676730172, 676730182, 676730204, 676730218, 676730232, 676730254, 676730284, 676730306, 676730346,
676730348, 676730356, 676730384, 676730394, 676730396, 676730402, 676730408, 676730416, 676730418, 676730420, 676730430, 676730436, 676730438, 676730440, 676730444, 676730446, 676730450, 676730452, 676730468, 676730474, 676730482, 676730496, 676730526, 676730548, 676730554,
676730568, 676730572, 676730626, 676730648, 676730652, 676730654, 676730666, 676730668, 676730670, 676730674, 676730684, 676730686, 676730712, 676730740, 676730770, 676730772, 676730780, 676730784, 676730786, 676730822, 676730836, 676730844, 676730886, 676730890, 676730924,
676730928, 676730930, 676730946, 676730952, 676730954, 676730962, 676730964, 676730972, 676730988, 676730998, 676731000, 676731006, 676731020, 676731022, 676731036, 676731044, 676731072, 676731074, 676731076, 676731078, 676731096, 676731102, 676731118, 676731130, 676731132,
676731134, 676731136, 676731148, 676731156, 676731164, 676731194, 676731196, 676731226, 676731246, 676731250, 676731252, 676731254, 676731268, 676731282, 676731292, 676731294, 676731296, 676731302, 676731308, 676731316, 676731326, 676731334, 676731336, 676731346, 676731348,
676731352, 676731382, 676731386, 676731428, 676731434, 676731452, 676731458, 676731472, 676731504, 676731514, 676731560, 676731562, 676731572, 676731592, 676731626, 676731652, 676731668, 676731684, 676731692, 676731714, 676731724, 676731736, 676731742, 676731772, 676731780,
676731792, 676731800, 676731812, 676731830, 676731832, 676731840, 676731844, 676731860, 676731864, 676731868, 676731874, 676731876, 676731894, 676731898, 676731968, 676732000, 676732016, 676732028, 676732060, 676732084, 676732086, 676732094, 676732150, 676732174, 676732178,
676732180, 676732184, 676732194, 676732206, 676732210, 676732218, 676732220, 676732234, 676732244, 676732266, 676732280, 676732282, 676732284, 676732288, 676732302, 676732308, 676732312, 676732340, 676732352, 676732366, 676732368, 676732376, 676732382, 676732388, 676732406,
676732412, 676732418, 676732426, 676732430, 676732432, 676732438, 676732470, 676732488, 676732492, 676732494, 676732506, 676732510, 676732512, 676732524, 676732526, 676732538, 676732540, 676732548, 676732552, 676732558, 676732560, 676732568, 676732572, 676732576, 676732578,
676732580, 676732596, 676732598, 676732602, 676732604, 676732610, 676732616, 676732638, 676732642, 676732654, 676732670, 676732674, 676732682, 676732686, 676732690, 676732696, 676732698, 676732700, 676732702, 676732720, 676732724, 676732734, 676732738, 676732746, 676732768,
676732778, 676732780, 676732788, 676732792, 676732794, 676732800, 676732804, 676732810, 676732818, 676732822, 676732826, 676732830, 676732832, 676732836, 676732880, 676732882, 676732908, 676732926, 676732970, 676732986, 676732992, 676732994, 676732996, 676732998, 676733012,
676733014, 676733050, 676733076, 676733088, 676733090, 676733100, 676733102, 676733132, 676733136, 676733142, 676733156, 676733158, 676733160, 676733170, 676733176, 676733184, 676733208, 676733244, 676733252, 676733256, 676733258, 676733266, 676733268, 676733270, 676733274,
676733280, 676733292, 676733300, 676733308, 676733332, 676733348, 676733352, 676733354, 676733366, 676733384, 676733386, 676733388, 676733390, 676733416, 676733426, 676733440, 676733446, 676733448, 676733470, 676733478, 676733484, 676733486, 676733500, 676733514, 676733538,
676733540, 676733542, 676733548, 676733576, 676733578, 676733588, 676733600, 676733602, 676733612, 676733614, 676733616, 676733632, 676733640, 676733648, 676733662, 676733674, 676733678, 676733710, 676733718, 676733762, 676733764, 676733780, 676733820, 676733828, 676733838,
676733852, 676733854, 676733860, 676733868, 676733900, 676733954, 676733958, 676733978, 676733990, 676734000, 676734020, 676734022, 676734066, 676734086, 676734140, 676734166, 676734174, 676734192, 676734274, 676734290, 676734306, 676734328, 676734330, 676734350, 676734364,
676734382, 676734406, 676734430, 676734436, 676734454, 676734460, 676734498, 676734508, 676734518, 676734526, 676734532, 676734550, 676734552, 676734570, 676734588, 676734592, 676734602, 676734604, 676734606, 676734618, 676734622, 676734636, 676734642, 676734644, 676734662,
676734664, 676734670, 676734680, 676734686, 676734696, 676734698, 676734700, 676734702, 676734714, 676734716, 676734726, 676734734, 676734754, 676734764, 676734776, 676734784, 676734786, 676734790, 676734800, 676734806, 676734810, 676734812, 676734822, 676734840, 676734848,
676734878, 676734884, 676734900, 676734924, 676734930, 676734936, 676734938, 676734944, 676734950, 676734958, 676734960, 676734964, 676734974, 676734976, 676734978, 676734992, 676734994, 676734996, 676735000, 676735004, 676735016, 676735018, 676735022, 676735024, 676735026,
676735028, 676735038, 676735046, 676735048, 676735078, 676735090, 676735094, 676735102, 676735106, 676735112, 676735118, 676735122, 676735126, 676735130, 676735138, 676735148, 676735152, 676735156, 676735158, 676735180, 676735192, 676735210, 676735214, 676735282, 676735296,
676735304, 676735306, 676735318, 676735338, 676735368, 676735382, 676735388, 676735392, 676735396, 676735400, 676735404, 676735414, 676735416, 676735428, 676735432, 676735438, 676735446, 676735448, 676735458, 676735470, 676735480, 676735488, 676735490, 676735494, 676735500,
676735502, 676735514, 676735520, 676735522, 676735524, 676735530, 676735536, 676735538, 676735540, 676735542, 676735570, 676735576, 676735582, 676735584, 676735594, 676735604, 676735616, 676735624, 676735648, 676735650, 676735654, 676735658, 676735660, 676735662, 676735664,
676735666, 676735676, 676735684, 676735686, 676735728, 676735736, 676735742, 676735746, 676735748, 676735750, 676735766, 676735770, 676735784, 676735794, 676735802, 676735820, 676735828, 676735834, 676735844, 676735854, 676735868, 676735870, 676735882, 676735900, 676735904,
676735912, 676735914, 676735922, 676735928, 676735932, 676735960, 676735992, 676736000, 676736010, 676736012, 676736052, 676736060, 676736070, 676736072, 676736074, 676736088, 676736096, 676736098, 676736138, 676736140, 676736148, 676736156, 676736158, 676736162, 676736174,
676736192, 676736208, 676736212, 676736220, 676736242, 676736246, 676736258, 676736266, 676736268, 676736310, 676736326, 676736328, 676736330, 676736360, 676736362, 676736370, 676736374, 676736376, 676736420, 676736430, 676736434, 676736436, 676736440, 676736442, 676736446,
676736460, 676736462, 676736470, 676736474, 676736482, 676736502, 676736508, 676736530, 676736538, 676736548, 676736570, 676736572, 676736574, 676736584, 676736586, 676736604, 676736614, 676736620, 676736622, 676736632, 676736638, 676736642, 676736644, 676736646, 676736676,
676736678, 676736682, 676736686, 676736724, 676736740, 676736764, 676736768, 676736788, 676736790, 676736796, 676736800, 676736814, 676736864, 676736866, 676736868, 676736872, 676736884, 676736926, 676736932, 676736934, 676736938, 676736952, 676736956, 676736982, 676736990,
676737000, 676737008, 676737038, 676737042, 676737060, 676737062, 676737098, 676737100, 676737108, 676737112, 676737118, 676737122, 676737126, 676737128, 676737150, 676737152, 676737174, 676737176, 676737178, 676737208, 676737212, 676737226, 676737240, 676737242, 676737244,
676737246, 676737256, 676737270, 676737276, 676737294, 676737304, 676737306, 676737308, 676737310, 676737318, 676737326, 676737330, 676737350, 676737364, 676737366, 676737368, 676737376, 676737378, 676737402, 676737404, 676737406, 676737412, 676737414, 676737416, 676737424,
676737426, 676737438, 676737448, 676737456, 676737458, 676737462, 676737474, 676737484, 676737494, 676737502, 676737506, 676737530, 676737538, 676737548, 676737552, 676737556, 676737594, 676737614, 676737652, 676737672, 676737676, 676737682, 676737686, 676737692, 676737708,
676737724, 676737732, 676737740, 676737742, 676737752, 676737754, 676737758, 676737762, 676737782, 676737786, 676737788, 676737790, 676737796, 676737798, 676737800, 676737818, 676737830, 676737850, 676737864, 676737868, 676737882, 676737884, 676737906, 676737908, 676737912,
676737924, 676737928, 676737934, 676737936, 676737946, 676737948, 676737958, 676737960, 676737966, 676737970, 676737976, 676737984, 676737994, 676737998, 676738002, 676738004, 676738010, 676738020, 676738024, 676738032, 676738042, 676738048, 676738050, 676738060, 676738094,
676738098, 676738108, 676738112, 676738118, 676738124, 676738132, 676738150, 676738170, 676738208, 676738214, 676738218, 676738240, 676738282, 676738284, 676738312, 676738324, 676738342, 676738344, 676738366, 676738374, 676738388, 676738394, 676738396, 676738414, 676738434,
676738444, 676738458, 676738464, 676738470, 676738484, 676738490, 676738496, 676738528, 676738530, 676738546, 676738548, 676738550, 676738556, 676738570, 676738594, 676738596, 676738604, 676738628, 676738630, 676738642, 676738650, 676738660, 676738692, 676738696, 676738698,
676738700, 676738704, 676738710, 676738728, 676738742, 676738744, 676738748, 676738764, 676738778, 676738796, 676738802, 676738840, 676738850, 676738852, 676738880, 676738902, 676738906, 676738918, 676738920, 676738932, 676738954, 676738970, 676739014, 676739064, 676739070,
676739080, 676739118, 676739130, 676739148, 676739168, 676739176, 676739178, 676739188, 676739200, 676739216, 676739224, 676739228, 676739252, 676739270, 676739316, 676739324, 676739330, 676739344, 676739348, 676739358, 676739376, 676739390, 676739392, 676739414, 676739422,
676739448, 676739456, 676739458, 676739476, 676739480, 676739494, 676739496, 676739500, 676739508, 676739520, 676739526, 676739528, 676739540, 676739544, 676739556, 676739558, 676739572, 676739584, 676739586, 676739616, 676739618, 676739634, 676739636, 676739650, 676739672,
676739676, 676739678, 676739682, 676739684, 676739694, 676739702, 676739710, 676739714, 676739724, 676739732, 676739734, 676739740, 676739752, 676739760, 676739784, 676739792, 676739798, 676739804, 676739826, 676739834, 676739846, 676739850, 676739852, 676739854, 676739864,
676739866, 676739870, 676739892, 676739936, 676739942, 676739988, 676740004, 676740008, 676740018, 676740032, 676740034, 676740048, 676740054, 676740066, 676740070, 676740092, 676740100, 676740110, 676740122, 676740124, 676740126, 676740136, 676740148, 676740164, 676740184,
676740188, 676740220, 676740240, 676740264, 676740268, 676740282, 676740290, 676740300, 676740312, 676740324, 676740326, 676740328, 676740338, 676740340, 676740352, 676740354, 676740356, 676740382, 676740388, 676740404, 676740418, 676740446, 676740472, 676740476, 676740492,
676740496, 676740498, 676740512, 676740518, 676740526, 676740534, 676740540, 676740554, 676740560, 676740570, 676740572, 676740574, 676740580, 676740582, 676740584, 676740586, 676740598, 676740606, 676740618, 676740622, 676740626, 676740630, 676740638, 676740646, 676740660,
676740662, 676740668, 676740674, 676740676, 676740682, 676740716, 676740724, 676740728, 676740738, 676740756, 676740804, 676740806, 676740816, 676740818, 676740830, 676740834, 676740836, 676740850, 676740860, 676740864, 676740866, 676740872, 676740882, 676740888, 676740890,
676740904, 676740924, 676740938, 676740946, 676740956, 676740984, 676740996, 676741018, 676741026, 676741038, 676741042, 676741052, 676741054, 676741062, 676741064, 676741066, 676741088, 676741096, 676741098, 676741102, 676741116, 676741126, 676741136, 676741138, 676741142,
676741162, 676741196, 676741198, 676741200, 676741202, 676741216, 676741230, 676741248, 676741260, 676741262, 676741268, 676741302, 676741324, 676741326, 676741334, 676741340, 676741350, 676741354, 676741362, 676741364, 676741374, 676741386, 676741388, 676741398, 676741400,
676741402, 676741404, 676741410, 676741412, 676741414, 676741416, 676741424, 676741426, 676741428, 676741446, 676741458, 676741508, 676741524, 676741528, 676741530, 676741556, 676741562, 676741598, 676741600, 676741644, 676741648, 676741652, 676741654, 676741666, 676741668,
676741676, 676741684, 676741700, 676741710, 676741736, 676741738, 676741758, 676741766, 676741776, 676741778, 676741780, 676741784, 676741788, 676741792, 676741796, 676741798, 676741806, 676741848, 676741856, 676741868, 676741872, 676741876, 676741878, 676741882, 676741888,
676741910, 676741916, 676741918, 676741922, 676741940, 676741958, 676741962, 676741976, 676741978, 676741980, 676742004, 676742034, 676742060, 676742086, 676742102, 676742112, 676742132, 676742134, 676742136, 676742152, 676742154, 676742168, 676742174, 676742178, 676742180,
676742194, 676742198, 676742210, 676742224, 676742228, 676742232, 676742234, 676742242, 676742244, 676742246, 676742254, 676742264, 676742268, 676742288, 676742290, 676742296, 676742310, 676742332, 676742342, 676742346, 676742364, 676742368, 676742374, 676742400, 676742402,
676742438, 676742444, 676742450, 676742460, 676742464, 676742466, 676742472, 676742474, 676742476, 676742490, 676742506, 676742508, 676742518, 676742524, 676742534, 676742564, 676742596, 676742626, 676742642, 676742652, 676742656, 676742672, 676742674, 676742694, 676742696,
676742698, 676742700, 676742716, 676742734, 676742736, 676742738, 676742758, 676742764, 676742770, 676742774, 676742776, 676742788, 676742792, 676742794, 676742796, 676742804, 676742814, 676742816, 676742824, 676742826, 676742832, 676742848, 676742858, 676742884, 676742886,
676742898, 676742908, 676742910, 676742912, 676742924, 676742926, 676742932, 676742938, 676742948, 676742958, 676742964, 676742988, 676742996, 676743002, 676743006, 676743010, 676743012, 676743022, 676743024, 676743028, 676743040, 676743044, 676743056, 676743058, 676743068,
676743086, 676743090, 676743092, 676743096, 676743120, 676743126, 676743152, 676743156, 676743158, 676743166, 676743168, 676743170, 676743172, 676743178, 676743180, 676743188, 676743192, 676743206, 676743212, 676743218, 676743226, 676743232, 676743244, 676743256, 676743258,
676743260, 676743276, 676743280, 676743288, 676743308, 676743320, 676743326, 676743330, 676743342, 676743344, 676743354, 676743356, 676743358, 676743364, 676743374, 676743380, 676743404, 676743412, 676743414, 676743424, 676743434, 676743438, 676743448, 676743450, 676743468,
676743472, 676743474, 676743478, 676743482, 676743486, 676743488, 676743498, 676743500, 676743508, 676743518, 676743526, 676743532, 676743540, 676743560, 676743562, 676743564, 676743568, 676743572, 676743586, 676743596, 676743598, 676743610, 676743626, 676743634, 676743638,
676743654, 676743656, 676743676, 676743682, 676743688, 676743694, 676743716, 676743726, 676743736, 676743744, 676743752, 676743760, 676743778, 676743786, 676743788, 676743790, 676743814, 676743836, 676743846, 676743850, 676743854, 676743870, 676743880, 676743890, 676743896,
676743906, 676743920, 676743930, 676743940, 676743944, 676743946, 676743956, 676743960, 676743964, 676743974, 676743976, 676743980, 676743990, 676744006, 676744020, 676744032, 676744092, 676744098, 676744100, 676744106, 676744110, 676744114, 676744126, 676744140, 676744142,
676744148, 676744152, 676744154, 676744158, 676744162, 676744164, 676744168, 676744172, 676744178, 676744184, 676744188, 676744196, 676744232, 676744236, 676744254, 676744258, 676744260, 676744280, 676744282, 676744284, 676744286, 676744288, 676744302, 676744318, 676744328,
676744338, 676744344, 676744348, 676744374, 676744400, 676744444, 676744450, 676744458, 676744498, 676744500, 676744526, 676744530, 676744550, 676744552, 676744558, 676744560, 676744572, 676744590, 676744594, 676744630, 676744632, 676744642, 676744646, 676744650, 676744654,
676744656, 676744670, 676744672, 676744680, 676744688, 676744696, 676744702, 676744704, 676744716, 676744722, 676744750, 676744776, 676744788, 676744814, 676744816, 676744838, 676744840, 676744852, 676744866, 676744874, 676744876, 676744886, 676744890, 676744896, 676744898,
676744906, 676744916, 676744956, 676744966, 676744994, 676745000, 676745002, 676745028, 676745030, 676745032, 676745052, 676745072, 676745092, 676745096, 676745098, 676745100, 676745110, 676745114, 676745124, 676745132, 676745146, 676745158, 676745178, 676745190, 676745202,
676745224, 676745232, 676745234, 676745250, 676745260, 676745266, 676745274, 676745292, 676745308, 676745320, 676745350, 676745362, 676745382, 676745384, 676745386, 676745388, 676745392, 676745412, 676745418, 676745426, 676745428, 676745430, 676745436, 676745438, 676745446,
676745448, 676745450, 676745472, 676745480, 676745500, 676745544, 676745556, 676745578, 676745582, 676745588, 676745624, 676745626, 676745634, 676745640, 676745656, 676745662, 676745666, 676745678, 676745684, 676745692, 676745694, 676745706, 676745712, 676745714, 676745726,
676745728, 676745738, 676745758, 676745794, 676745800, 676745804, 676745808, 676745810, 676745812, 676745822, 676745844, 676745846, 676745850, 676745856, 676745868, 676745884, 676745896, 676745912, 676745920, 676745934, 676745936, 676745948, 676745950, 676745956, 676745958,
676745968, 676745972, 676745976, 676745996, 676746006, 676746008, 676746030, 676746040, 676746048, 676746052, 676746056, 676746058, 676746062, 676746070, 676746074, 676746086, 676746094, 676746096, 676746098, 676746118, 676746124, 676746134, 676746142, 676746150, 676746168,
676746170, 676746180, 676746182, 676746190, 676746192, 676746210, 676746222, 676746248, 676746276, 676746288, 676746318, 676746340, 676746414, 676746416, 676746422, 676746432, 676746452, 676746506, 676746508, 676746510, 676746518, 676746522, 676746524, 676746528, 676746530,
676746532, 676746538, 676746558, 676746560, 676746582, 676746596, 676746606, 676746612, 676746624, 676746634, 676746644, 676746646, 676746656, 676746668, 676746682, 676746690, 676746696, 676746704, 676746718, 676746722, 676746744, 676746750, 676746756, 676746758, 676746764,
676746768, 676746778, 676746804, 676746826, 676746828, 676746830, 676746832, 676746844, 676746850, 676746866, 676746876, 676746896, 676746898, 676746934, 676746946, 676746950, 676746952, 676746970, 676746982, 676746996, 676746998, 676747016, 676747028, 676747054, 676747058,
676747060, 676747062, 676747064, 676747066, 676747070, 676747076, 676747080, 676747084, 676747100, 676747102, 676747112, 676747118, 676747158, 676747192, 676747204, 676747224, 676747270, 676747298, 676747306, 676747322, 676747324, 676747352, 676747378, 676747390, 676747428,
676747432, 676747434, 676747436, 676747452, 676747456, 676747464, 676747476, 676747488, 676747490, 676747498, 676747500, 676747502, 676747504, 676747506, 676747516, 676747526, 676747542, 676747554, 676747562, 676747568, 676747576, 676747578, 676747580, 676747582, 676747584
